Taurine and hypotaurine metabolism - Celerinatantimonas diazotrophica
KEGG pathway cdiz00430
Organism: Celerinatantimonas diazotrophica (Prokaryotes > Bacteria > other Gammaproteobacteria > Celerinatantimonas)
Projected from a reference pathway through KEGG orthologs, so not all of it need apply to this organism.
Class: Metabolism > Metabolism of other amino acids

Phosphate acetyltransferase-acetate kinase pathway, acetyl-CoA => acetate (module M00579, complete in this genome):
Step 1: Acetyl-CoA <=> Acetyl phosphate. Acetyl-CoA + Orthophosphate <=> CoA + Acetyl phosphate (R00230, EC 2.3.1.8). Catalysed by phosphate acetyltransferase: pta (CEDIAZO_01549).
Step 2: Acetyl phosphate <=> Acetate. ATP + Acetate <=> ADP + Acetyl phosphate (R00315, EC 2.7.2.1). Catalysed by acetate kinase: ackA (CEDIAZO_01550).

Further reactions:
2-Oxoglutarate + Taurine => L-Glutamate + Sulfoacetaldehyde. Taurine + 2-Oxoglutarate <=> Sulfoacetaldehyde + L-Glutamate (R01684, EC 2.6.1.55). Catalysed by taurine---2-oxoglutarate transaminase: tpa_1 (CEDIAZO_01560), tpa_2 (CEDIAZO_03400).
Sulfoacetaldehyde => 2-Hydroxyethanesulfonate. Sulfoacetaldehyde + NADPH + H+ <=> 2-Hydroxyethanesulfonate + NADP+ (R02600, EC 1.1.1.313). Catalysed by sulfoacetaldehyde reductase: isfD (CEDIAZO_03401).
L-Glutamate => 2-Oxoglutarate. L-Glutamate + NAD+ + H2O <=> 2-Oxoglutarate + Ammonia + NADH + H+ (R00243, EC 1.4.1.2). Catalysed by glutamate dehydrogenase: gdhB (CEDIAZO_01854).
Taurine => 5-L-Glutamyl-taurine. (5-L-Glutamyl)-peptide + Taurine <=> Peptide + 5-L-Glutamyl-taurine (R01687, EC 2.3.2.2). Catalysed by gamma-glutamyltranspeptidase / glutathione hydrolase: ggt (CEDIAZO_01832).
L-Alanine <=> Pyruvate. L-Alanine + NAD+ + H2O <=> Pyruvate + Ammonia + NADH + H+ (R00396, EC 1.4.1.1). Catalysed by alanine dehydrogenase: ald (CEDIAZO_00625).

Modules complete in this genome:
Phosphate acetyltransferase-acetate kinase pathway, acetyl-CoA => acetate (M00579)
